Organism: Calamus simplicifolius
Source: MapMan bin assignment (PLAZA 5.0)

Genes assigned to this bin (2):
- CALSI_Maker00022807
- CALSI_Maker00022830

MapMan bin: RNA biosynthesis > RNA polymerase III-dependent transcription > TFIIIc transcription factor complex > component TFC4/Tau131
Identifier: 15.4.4.4
Parent bin: RNA biosynthesis > RNA polymerase III-dependent transcription > TFIIIc transcription factor complex
